One subsystem of EMBL GEMs Sphingomonas haloaromaticamans P3, a genome-scale metabolic model of Sphingomonas haloaromaticamans P3: 43 reactions and 28 genes.
The model file names no subsystems; reactions are grouped by the subsystem or pathway that their identifiers have in BiGG, VMH, KEGG or MetaCyc, so a group may be only a fragment of its pathway.

1. Chloride transport out via proton antiport (2:1) (periplasm)
   H+ [cytosol] + 2 Chloride [periplasm] -> 2 Chloride [cytosol] + H+ [periplasm]

2. Cobalt (Co+2) ABC transporter (periplasm)
   ATP [cytosol] + Co2+ [cytosol] + H2O [cytosol] -> ADP [cytosol] + H+ [cytosol] + Phosphate [cytosol] + Co2+ [periplasm]
   Genes: WP_004212886.1

3. Cobalt (Co+2) transport out via proton antiport (periplasm)
   Co2+ [cytosol] + H+ [periplasm] -> H+ [cytosol] + Co2+ [periplasm]
   Genes: WP_070932807.1 or WP_070933024.1

4. Cuprous Oxidase (Cu+1), EC 1.16.3
   4 Cu+ + 4 H+ + O2 -> 4 Cu2+ + 2 H2O  (periplasm)
   Genes: WP_015449251.1 or WP_070932584.1 or WP_070934442.1 or WP_070934780.1

5. Copper transport in via permease (no H+)
   Cu2+ [periplasm] -> Cu2+ [cytosol]

6. Copper (Cu+2) ABC transporter (periplasm), EC 3.6.3.4
   ATP [cytosol] + Cu2+ [cytosol] + H2O [cytosol] -> ADP [cytosol] + H+ [cytosol] + Phosphate [cytosol] + Cu2+ [periplasm]
   Genes: WP_004212886.1 or WP_020820525.1

7. FMNH2-dependent monooxygenase, EC 1.14.14.5
   Reduced FMN + Isethionic acid + O2 -> FMN + Glycolaldehyde + H+ + H2O + Sulfite  (cytosol)
   Genes: WP_070933176.1

8. FMNH2-dependent monooxygenase (methanesulfonate), EC 1.14.14.5
   Reduced FMN + Methanesulfonate + O2 -> Formaldehyde + FMN + H+ + H2O + Sulfite  (cytosol)
   Genes: WP_070933176.1

9. FMNH2-dependent monooxygenase (ethanesulfonate)
   Ethanesulfonate + Reduced FMN + O2 -> Acetaldehyde + FMN + H+ + H2O + Sulfite  (cytosol)
   Genes: WP_070933176.1

10. FMNH2-dependent monooxygenase (butanesulfonate), EC 1.14.14.5
   Butanesulfonate + Reduced FMN + O2 -> Butanal + FMN + H+ + H2O + Sulfite  (cytosol)
   Genes: WP_070933176.1

11. FMNH2-dependent monooxygenase (sulfoacetate)
   Reduced FMN + O2 + Sulfoacetate -> FMN + Glyoxylate + H+ + H2O + Sulfite  (cytosol)
   Genes: WP_070933176.1

12. Fe-enterobactin transport via ABC system (periplasm), EC 3.6.3.34
   ATP [cytosol] + H2O [cytosol] + Fe-enterobactin [periplasm] -> ADP [cytosol] + Fe-enterobactin [cytosol] + H+ [cytosol] + Phosphate [cytosol]

13. Fe-enterobactin reduction (Fe(III)-unloading)
   Flavin adenine dinucleotide reduced + 2 Fe-enterobactin -> 2 Enterochelin + Flavin adenine dinucleotide oxidized + 2 Fe2+ + 2 H+  (cytosol)

14. Iron (Fe+2) transport out via proton antiport (periplasm)
   Fe2+ [cytosol] + H+ [periplasm] -> H+ [cytosol] + Fe2+ [periplasm]
   Genes: WP_070933024.1

15. Iron (II) transport via ABC system (periplasm)
   ATP [cytosol] + H2O [cytosol] + Fe2+ [periplasm] -> ADP [cytosol] + Fe2+ [cytosol] + H+ [cytosol] + Phosphate [cytosol]
   Genes: WP_015457489.1 or WP_070933597.1

16. Ferroxidase, EC 1.16.3.1
   4 Fe2+ + 4 H+ + O2 -> 4 Fe3+ + 2 H2O  (periplasm)
   Genes: WP_015449251.1 or WP_070932584.1 or WP_070934442.1 or WP_070934780.1

17. Enterochelin transport (secretion periplasm)
   Enterochelin [periplasm] + H+ [periplasm] -> H+ [cytosol] + Enterochelin [extracellular space]
   Genes: WP_015457526.1

18. Mercury (Hg+2) ABC transporter (periplasm)
   ATP [cytosol] + H2O [cytosol] + Hg2+ [cytosol] -> ADP [cytosol] + H+ [cytosol] + Phosphate [cytosol] + Hg2+ [periplasm]
   Genes: WP_004212886.1

19. Mercury (Hg+2) transport out via proton antiport (periplasm)
   Hg2+ [cytosol] + H+ [periplasm] -> H+ [cytosol] + Hg2+ [periplasm]
   Genes: WP_070933024.1

20. Magnesium (Mg+2) ABC transporter (ubtake, periplasm), EC 3.6.3.2
   ATP [cytosol] + H2O [cytosol] + Magnesium [periplasm] -> ADP [cytosol] + H+ [cytosol] + Magnesium [cytosol] + Phosphate [cytosol]
   Genes: WP_070931635.1 or WP_070933588.1 or WP_070936114.1

21. Manganese (Mn+2) transport out via proton antiport (periplasm)
   Mn2+ [cytosol] + H+ [periplasm] -> H+ [cytosol] + Mn2+ [periplasm]
   Genes: WP_070932807.1 or WP_070933024.1

22. Molybdate transport via ABC system (periplasm), EC 3.6.3.29
   ATP [cytosol] + H2O [cytosol] + Molybdate [periplasm] -> ADP [cytosol] + H+ [cytosol] + Molybdate [cytosol] + Phosphate [cytosol]
   Genes: WP_015457618.1 and WP_041864784.1 and WP_070934358.1 and WP_070934359.1

23. Sodium proton antiporter (H:NA is 2) (periplasm)
   Sodium [cytosol] + 2 H+ [periplasm] -> 2 H+ [cytosol] + Sodium [periplasm]
   Genes: WP_070931579.1

24. Sodium transport out via proton antiport (cytoplasm to periplasm)
   Sodium [cytosol] + H+ [periplasm] -> H+ [cytosol] + Sodium [periplasm]
   Genes: WP_070931831.1 or WP_084653288.1

25. Ammonia reversible transport (periplasm)
   Ammonium [periplasm] <-> Ammonium [cytosol]
   Genes: WP_015458832.1 (can also be spontaneous)

26. NO transport (diffusion)
   Nitric oxide [periplasm] <-> Nitric oxide [cytosol]
   Genes: none (spontaneous)

27. O2 transport via diffusion (periplasm)
   O2 [periplasm] <-> O2 [cytosol]
   Genes: none (spontaneous)

28. Phosphate reversible transport via symport (periplasm)
   H+ [periplasm] + Phosphate [periplasm] <-> H+ [cytosol] + Phosphate [cytosol]
   Genes: WP_070935146.1

29. Salmochelin S4 Fe III transport via ABC system periplasm
   ATP [cytosol] + H2O [cytosol] + Salmochelin-S4-Fe-III [periplasm] -> ADP [cytosol] + H+ [cytosol] + Phosphate [cytosol] + Salmochelin-S4-Fe-III [cytosol]

30. Salmochelin S4 Fe III reduction Fe III unloading
   Flavin adenine dinucleotide reduced + 2 Salmochelin-S4-Fe-III -> Flavin adenine dinucleotide oxidized + 2 Fe2+ + 2 H+ + 2 Salmochelin-S4  (cytosol)

31. Salmochelin S4 transport secretion periplasm
   H+ [periplasm] + Salmochelin-S4 [periplasm] -> H+ [cytosol] + Salmochelin-S4 [extracellular space]

32. Sulfate transport via ABC system (periplasm), EC 3.6.3.25
   ATP [cytosol] + H2O [cytosol] + Sulfate [periplasm] -> ADP [cytosol] + H+ [cytosol] + Phosphate [cytosol] + Sulfate [cytosol]
   Genes: WP_015457618.1 and WP_041864784.1 and WP_070934358.1 and WP_070934359.1

33. Thiosulfate transport via ABC system (periplasm), EC 3.6.3.25
   ATP [cytosol] + H2O [cytosol] + Thiosulfate [periplasm] -> ADP [cytosol] + H+ [cytosol] + Phosphate [cytosol] + Thiosulfate [cytosol]
   Genes: WP_015457618.1 and WP_041864784.1 and WP_070934358.1 and WP_070934359.1

34. Zinc (Zn+2) ABC transporter, efflux (periplasm), EC 3.6.3.5
   ATP [cytosol] + H2O [cytosol] + Zinc [cytosol] -> ADP [cytosol] + H+ [cytosol] + Phosphate [cytosol] + Zinc [periplasm]
   Genes: WP_004212886.1

35. Zinc (Zn+2) transport out via proton antiport (periplasm)
   Zinc [cytosol] + H+ [periplasm] -> H+ [cytosol] + Zinc [periplasm]
   Genes: WP_070932807.1 or WP_070933024.1

36. Cadmium (Cd+2) ABC transporter (periplasm), EC 3.6.3.46
   ATP [cytosol] + Cadmium [cytosol] + H2O [cytosol] -> ADP [cytosol] + H+ [cytosol] + Phosphate [cytosol] + Cadmium [periplasm]
   Genes: WP_004212886.1

37. Cadmium (+2) transport in via permease (no H+)
   Cadmium [periplasm] -> Cadmium [cytosol]

38. Cadmium (Cd+2) transport out via proton antiport (periplasm)
   Cadmium [cytosol] + H+ [periplasm] -> H+ [cytosol] + Cadmium [periplasm]
   Genes: WP_070932807.1 or WP_070933024.1

39. Potassium transport in via proton symport (periplasm)
   H+ [periplasm] + Potassium [periplasm] -> H+ [cytosol] + Potassium [cytosol]
   Genes: WP_015456915.1 or WP_070936454.1

40. Potassium transport out via proton antiport (periplasm)
   Potassium [cytosol] + H+ [periplasm] -> H+ [cytosol] + Potassium [periplasm]
   Genes: WP_070932805.1 or WP_070934012.1 or WP_084653288.1

41. Nickle (Ni+2) ABC transporter (periplasm), EC 3.6.3.24
   ATP [cytosol] + H2O [cytosol] + Nickel [cytosol] -> ADP [cytosol] + H+ [cytosol] + Phosphate [cytosol] + Nickel [periplasm]
   Genes: WP_004212886.1

42. Nickel transport via ABC system (uptake, periplasm), EC 3.6.3.24
   ATP [cytosol] + H2O [cytosol] + Nickel [periplasm] -> ADP [cytosol] + H+ [cytosol] + Nickel [cytosol] + Phosphate [cytosol]
   Genes: WP_070936114.1

43. Nickle (Ni+2) transport out via proton antiport (periplasm)
   Nickel [cytosol] + H+ [periplasm] -> H+ [cytosol] + Nickel [periplasm]
   Genes: WP_070932807.1 or WP_070933024.1

Genes: WP_004212886.1, WP_070932807.1, WP_070933024.1, WP_015449251.1, WP_070932584.1, WP_070934442.1, WP_070934780.1, WP_020820525.1, WP_070933176.1, WP_015457489.1, WP_070933597.1, WP_015457526.1, WP_015456915.1, WP_070936454.1, WP_070932805.1, WP_070934012.1, WP_084653288.1, WP_070931635.1, WP_070933588.1, WP_070936114.1, WP_015457618.1, WP_041864784.1, WP_070934358.1, WP_070934359.1, WP_070931579.1, WP_070931831.1, WP_015458832.1, WP_070935146.1

Subsystem: Inorganic Ion Transport and Metabolism